EMBL GEMs Streptomyces bingchenggensis BCW 1: Anaplerotic Reactions
Organism: Streptomyces bingchenggensis BCW 1
7 reactions and 10 genes.
The model file names no subsystems; reactions are grouped by the subsystem or pathway that their identifiers have in BiGG, VMH, KEGG or MetaCyc, so a group may be only a fragment of its pathway.

1. Malate synthase, EC 2.3.3.9
   Acetyl-CoA + Glyoxylate + H2O -> Coenzyme A + H+ + L-Malate  (cytosol)
   Genes: WP_014175539.1

2. Malic enzyme (NAD), EC 1.1.1.39
   L-Malate + Nicotinamide adenine dinucleotide -> CO2 + Nicotinamide adenine dinucleotide - reduced + Pyruvate  (cytosol)
   Genes: WP_014172971.1 or WP_014176519.1 or WP_014181237.1

3. Malic enzyme (NADP), EC 1.1.1.40
   L-Malate + Nicotinamide adenine dinucleotide phosphate -> CO2 + Nicotinamide adenine dinucleotide phosphate - reduced + Pyruvate  (cytosol)
   Genes: WP_014176519.1 or WP_014179129.1

4. Inorganic diphosphatase, EC 3.6.1.1
   H2O + Diphosphate -> H+ + 2 Phosphate  (cytosol)
   Genes: WP_014173951.1 or WP_014177149.1 or WP_014178498.1

5. Inorganic triphosphatase, EC 3.6.1.25
   H2O + Inorganic triphosphate -> H+ + Phosphate + Diphosphate  (cytosol)
   Genes: WP_014173951.1 or WP_014177149.1

6. Phosphoenolpyruvate carboxylase, EC 4.1.1.31
   CO2 + H2O + Phosphoenolpyruvate -> H+ + Oxaloacetate + Phosphate  (cytosol)
   Genes: WP_014176942.1

7. Phosphoenolpyruvate carboxykinase, EC 4.1.1.49
   ATP + Oxaloacetate -> ADP + CO2 + Phosphoenolpyruvate  (cytosol)
   Genes: WP_043490353.1